Organism: Photobacterium jeanii. Proteins placed by automatic annotation (unreviewed entries).

Sub-pathway: acetoacetate from (S)-3-hydroxy-3-methylglutaryl-CoA
Step 1 of 1: hydroxymethylglutaryl-CoA lyase (EC 4.1.3.4). Genes: A3K86_15960 (A0A178K8U4)
  (3S)-3-hydroxy-3-methylglutaryl-CoA = acetoacetate + acetyl-CoA [RHEA:24404]

Pathway: (S)-3-hydroxy-3-methylglutaryl-CoA degradation (metabolic intermediate metabolism) in Photobacterium jeanii.
